A KEGG organism pathway
Organism: Atlantibacter subterraneus (Prokaryotes > Bacteria > Enterobacteria > Atlantibacter)
Projected from a reference pathway through KEGG orthologs, so not all of it need apply to this organism.

Reaction sequence 1 (genes listed for only part of it)
Step 1: D-Glucose 1-phosphate => dTDP-glucose. dTTP + D-Glucose 1-phosphate <=> Diphosphate + dTDP-glucose (R02328, EC 2.7.7.24). Catalysed by glucose-1-phosphate thymidylyltransferase: rfbA (NLZ15_07845).
Step 2: dTDP-glucose => dTDP-4-oxo-6-deoxy-D-glucose. dTDP-glucose <=> dTDP-4-oxo-6-deoxy-D-glucose + H2O (R06513, EC 4.2.1.46). Catalysed by dTDP-glucose 4,6-dehydratase: rfbB (NLZ15_07840).
Step 3: dTDP-4-oxo-6-deoxy-D-glucose => dTDP-4-dehydro-beta-L-rhamnose. Reaction R06514. No gene is listed for this step.
Step 4: dTDP-4-dehydro-beta-L-rhamnose => dTDP-L-rhamnose. Reaction R02777. No gene is listed for this step.

This pathway is Polyketide sugar unit biosynthesis - Atlantibacter subterraneus.
KEGG pathway asub00523
Class: Metabolism > Metabolism of terpenoids and polyketides
